Glutathione biosynthesis

Organism: Quercus suber
Source: Plant Reactome R-QSU-1119483

Inferred computationally, by protein orthology, from the curated rice pathway; names of forms and residue numbers follow that pathway's proteins.

Part of: Cofactor biosyntheses

Steps:

Reaction 1: glutathione synthetase
gGluCys + ATP + Gly → GSH + Pi + ADP
Location: cytosol
Catalysed by: gene-CFP56_35287, glutathione synthase activity (EC 6.3.2.3)
Where:
  gGluCys = L-gamma-glutamyl-L-cysteinate(1-)
  Gly = glycine zwitterion
  GSH = glutathionate(1-)

Participating genes (1): gene-CFP56_35287